A KEGG organism pathway
Organism: Yersinia enterocolitica FORC_002 (Prokaryotes > Bacteria > Enterobacteria > Yersinia)
Derived from the reference map by orthology, which does not show that the pathway is active here.

[Reactions]
L-Tyrosine <=> 3-(4-Hydroxyphenyl)pyruvate. L-Tyrosine + 2-Oxoglutarate <=> 3-(4-Hydroxyphenyl)pyruvate + L-Glutamate (R00734, EC 2.6.1.1, 2.6.1.57, 2.6.1.9). Catalysed by aspartate aminotransferase: FORC2_1589; histidinol-phosphate aminotransferase: FORC2_2750; aromatic-amino-acid transaminase: FORC2_0342.
Prephenate => 3-(4-Hydroxyphenyl)pyruvate. Prephenate + NAD+ <=> 3-(4-Hydroxyphenyl)pyruvate + CO2 + NADH + H+ (R01728, EC 1.3.1.12). Catalysed by chorismate mutase / prephenate dehydrogenase: FORC2_3221.

The pathway described above: Novobiocin biosynthesis - Yersinia enterocolitica FORC_002
KEGG pathway yef00401
Class: Metabolism > Biosynthesis of other secondary metabolites
